Organism: Vreelandella rituensis. Proteins placed by automatic annotation (unreviewed entries).

Sub-pathway: 7,8-dihydroneopterin triphosphate from GTP
Step 1 of 1: GTP cyclohydrolase I (EC 3.5.4.16). Genes: folE (DU506_07100, A0A368UBE9)
  GTP + H2O = 7,8-dihydroneopterin 3'-triphosphate + formate + H(+) [RHEA:17473]

Pathway: 7,8-dihydroneopterin triphosphate biosynthesis (cofactor biosynthesis) in Vreelandella rituensis.
